Carbohydrate metabolism > sucrose metabolism > biosynthesis > sucrose-phosphate phosphatase
Elaeis guineensis, MapMan bin assignment (PLAZA 5.0)

Identifier: 3.1.2.8
Parent bin: Carbohydrate metabolism > sucrose metabolism > biosynthesis

Genes assigned to this bin (2):
- p5.00_sc00170_p0049
- p5.00_sc00010_p0191
